Organism: Oceanospirillum sediminis. Proteins placed by automatic annotation (unreviewed entries).

Member: ribonucleoside-diphosphate reductase (EC 1.17.4.1). Genes: H4O21_16645 (A0A839IRY2), H4O21_16640 (A0A839IU83)
  a 2'-deoxyribonucleoside 5'-diphosphate + [thioredoxin]-disulfide + H2O = a ribonucleoside 5'-diphosphate + [thioredoxin]-dithiol [RHEA:23252]

Pathway: DNA replication (genetic information processing) in Oceanospirillum sediminis.
